MapMan bin: Coenzyme metabolism > NAD/NADP biosynthesis > nicotinamide/nicotinate mononucleotide adenylyltransferase
Species: Erigeron canadensis
Database: MapMan bin assignment (PLAZA 5.0)
Identifier: 7.9.3
Parent bin: Coenzyme metabolism > NAD/NADP biosynthesis

Genes assigned to this bin (3):
- ECA240G4670
- ECA234G3028
- ECA234G1395
